D-alanine biosynthesis in Mycobacterium timonense

Class: Amino-acid biosynthesis. Proteins placed by automatic annotation (unreviewed entries).

Sub-pathway: D-alanine from L-alanine
Step 1 of 1: alanine racemase (EC 5.1.1.1). Genes: alr (MTIM_35030, A0A7I9Z9F5)
  L-alanine = D-alanine [RHEA:20249]
